Pathway: Lysine biosynthesis - Enterobacter pseudoroggenkampii
KEGG pathway epu00300
Organism: Enterobacter pseudoroggenkampii (Prokaryotes > Bacteria > Enterobacteria > Enterobacter)
Genes are placed on KEGG's reference pathway by orthology. The organism may not use every step.
Class: Metabolism > Amino acid metabolism

[Lysine biosynthesis, succinyl-DAP pathway, aspartate => lysine (module M00016, complete in this genome)]
(1) L-Aspartate => 4-Phospho-L-aspartate. ATP + L-Aspartate <=> ADP + 4-Phospho-L-aspartate (R00480, EC 2.7.2.4). Catalysed by aspartate kinase: lysC (QVH39_01240); bifunctional aspartokinase / homoserine dehydrogenase 1: thrA (QVH39_03220); bifunctional aspartokinase / homoserine dehydrogenase 2: QVH39_22625.
(2) 4-Phospho-L-aspartate => L-Aspartate 4-semialdehyde. L-Aspartate 4-semialdehyde + Orthophosphate + NADP+ <=> 4-Phospho-L-aspartate + NADPH + H+ (R02291, EC 1.2.1.11). Catalysed by aspartate-semialdehyde dehydrogenase: asd (QVH39_21675).
(3) L-Aspartate 4-semialdehyde => (2S,4S)-4-Hydroxy-2,3,4,5-tetrahydrodipicolinate. L-Aspartate 4-semialdehyde + Pyruvate <=> (2S,4S)-4-Hydroxy-2,3,4,5-tetrahydrodipicolinate + H2O (R10147, EC 4.3.3.7). Catalysed by 4-hydroxy-tetrahydrodipicolinate synthase: dapA (QVH39_16990), QVH39_20110, QVH39_11455.
(4) (2S,4S)-4-Hydroxy-2,3,4,5-tetrahydrodipicolinate => 2,3,4,5-Tetrahydrodipicolinate. 2,3,4,5-Tetrahydrodipicolinate + NAD+ + H2O <=> (2S,4S)-4-Hydroxy-2,3,4,5-tetrahydrodipicolinate + NADH + H+ (R04198, EC 1.17.1.8). Catalysed by 4-hydroxy-tetrahydrodipicolinate reductase: dapB (QVH39_03325). Alternatively: 2,3,4,5-Tetrahydrodipicolinate + NADP+ + H2O <=> (2S,4S)-4-Hydroxy-2,3,4,5-tetrahydrodipicolinate + NADPH + H+ (R04199, EC 1.17.1.8). Catalysed by 4-hydroxy-tetrahydrodipicolinate reductase: dapB.
(5) 2,3,4,5-Tetrahydrodipicolinate => N-Succinyl-2-L-amino-6-oxoheptanedioate. Succinyl-CoA + 2,3,4,5-Tetrahydrodipicolinate + H2O <=> CoA + N-Succinyl-2-L-amino-6-oxoheptanedioate (R04365, EC 2.3.1.117). Catalysed by 2,3,4,5-tetrahydropyridine-2,6-dicarboxylate N-succinyltransferase: dapD (QVH39_03960).
(6) N-Succinyl-2-L-amino-6-oxoheptanedioate <=> N-Succinyl-LL-2,6-diaminoheptanedioate. N-Succinyl-LL-2,6-diaminoheptanedioate + 2-Oxoglutarate <=> N-Succinyl-2-L-amino-6-oxoheptanedioate + L-Glutamate (R04475, EC 2.6.1.17). Catalysed by acetylornithine/N-succinyldiaminopimelate aminotransferase: QVH39_21410.
(7) N-Succinyl-LL-2,6-diaminoheptanedioate => LL-2,6-Diaminoheptanedioate. N-Succinyl-LL-2,6-diaminoheptanedioate + H2O <=> Succinate + LL-2,6-Diaminoheptanedioate (R02734, EC 3.5.1.18). Catalysed by succinyl-diaminopimelate desuccinylase: dapE (QVH39_16955).
(8) LL-2,6-Diaminoheptanedioate <=> meso-2,6-Diaminoheptanedioate (R02735, EC 5.1.1.7). Catalysed by diaminopimelate epimerase: dapF (QVH39_22290).
(9) meso-2,6-Diaminoheptanedioate => L-Lysine. meso-2,6-Diaminoheptanedioate <=> L-Lysine + CO2 (R00451, EC 4.1.1.20). Catalysed by diaminopimelate decarboxylase: lysA (QVH39_18875).

[Further reactions]
- 2-Oxoadipate <=> L-2-Aminoadipate. L-2-Aminoadipate + 2-Oxoglutarate <=> 2-Oxoadipate + L-Glutamate (R01939, EC 2.6.1.39). Catalysed by 2-aminoadipate transaminase: QVH39_17990.
- meso-2,6-Diaminoheptanedioate => UDP-N-acetylmuramoyl-L-alanyl-gamma-D-glutamyl-meso-2,6-diaminopimelate. ATP + UDP-N-acetylmuramoyl-L-alanyl-D-glutamate + meso-2,6-Diaminoheptanedioate <=> ADP + Orthophosphate + UDP-N-acetylmuramoyl-L-alanyl-gamma-D-glutamyl-meso-2,6-diaminopimelate (R02788, EC 6.3.2.13). Catalysed by UDP-N-acetylmuramoyl-L-alanyl-D-glutamate--2,6-diaminopimelate ligase: murE (QVH39_03535).
- UDP-N-acetylmuramoyl-L-alanyl-gamma-D-glutamyl-meso-2,6-diaminopimelate => UDP-N-acetylmuramoyl-L-alanyl-D-glutamyl-6-carboxy-L-lysyl-D-alanyl-D-alanine. ATP + UDP-N-acetylmuramoyl-L-alanyl-gamma-D-glutamyl-meso-2,6-diaminopimelate + D-Alanyl-D-alanine <=> ADP + Orthophosphate + UDP-N-acetylmuramoyl-L-alanyl-D-glutamyl-6-carboxy-L-lysyl-D-alanyl-D-alanine (R04617, EC 6.3.2.10). Catalysed by UDP-N-acetylmuramoyl-tripeptide--D-alanyl-D-alanine ligase: murF (QVH39_03540).
- L-Homoserine <=> L-Aspartate 4-semialdehyde. L-Homoserine + NAD+ <=> L-Aspartate 4-semialdehyde + NADH + H+ (R01773, EC 1.1.1.3). Catalysed by bifunctional aspartokinase / homoserine dehydrogenase 1: thrA; bifunctional aspartokinase / homoserine dehydrogenase 2: QVH39_22625.
- L-Homoserine <=> L-Aspartate 4-semialdehyde. L-Homoserine + NADP+ <=> L-Aspartate 4-semialdehyde + NADPH + H+ (R01775, EC 1.1.1.3). Catalysed by bifunctional aspartokinase / homoserine dehydrogenase 1: thrA; bifunctional aspartokinase / homoserine dehydrogenase 2: QVH39_22625.

[Modules complete in this genome]
- Lysine biosynthesis, succinyl-DAP pathway, aspartate => lysine (M00016)
